Organism: Corynebacterium phocae. Proteins placed by automatic annotation (unreviewed entries).

Sub-pathway: (S)-tetrahydrodipicolinate from L-aspartate
Step 1 of 4: aspartate kinase (EC 2.7.2.4). Genes: CPHO_01025 (A0A1L7D0Y0)
  L-aspartate + ATP = 4-phospho-L-aspartate + ADP [RHEA:23776]
Step 2 of 4: aspartate-semialdehyde dehydrogenase (EC 1.2.1.11). Genes: asd (CPHO_01030, A0A1L7D0R2)
  L-aspartate 4-semialdehyde + phosphate + NADP(+) = 4-phospho-L-aspartate + NADPH + H(+) [RHEA:24284]
Step 3 of 4: 4-hydroxy-tetrahydrodipicolinate synthase (EC 4.3.3.7). Genes: dapA (CPHO_04975, A0A1L7D344)
  L-aspartate 4-semialdehyde + pyruvate = (2S,4S)-4-hydroxy-2,3,4,5-tetrahydrodipicolinate + H2O + H(+) [RHEA:34171]
Step 4 of 4: 4-hydroxy-tetrahydrodipicolinate reductase (EC 1.17.1.8). Genes: dapB (CPHO_04965, A0A1L7D2M6)
  (S)-2,3,4,5-tetrahydrodipicolinate + NADP(+) + H2O = (2S,4S)-4-hydroxy-2,3,4,5-tetrahydrodipicolinate + NADPH + H(+) [RHEA:35331]
  (S)-2,3,4,5-tetrahydrodipicolinate + NAD(+) + H2O = (2S,4S)-4-hydroxy-2,3,4,5-tetrahydrodipicolinate + NADH + H(+) [RHEA:35323]

Sub-pathway: LL-2,6-diaminopimelate from (S)-tetrahydrodipicolinate (succinylase route)
Step 1 of 3: 2,3,4,5-tetrahydropyridine-2,6-dicarboxylate N-succinyltransferase (EC 2.3.1.117). Genes: dapD (CPHO_07880, A0A1L7D3U4)
  (S)-2,3,4,5-tetrahydrodipicolinate + succinyl-CoA + H2O = (S)-2-succinylamino-6-oxoheptanedioate + CoA [RHEA:17325]

Sub-pathway: DL-2,6-diaminopimelate from LL-2,6-diaminopimelate
Step 1 of 1: diaminopimelate epimerase (EC 5.1.1.7). Genes: dapF (CPHO_05105, A0A1L7D2R7)
  (2S,6S)-2,6-diaminopimelate = meso-2,6-diaminopimelate [RHEA:15393]

Sub-pathway: L-lysine from DL-2,6-diaminopimelate
Step 1 of 1: diaminopimelate decarboxylase (EC 4.1.1.20). Genes: lysA (CPHO_07640, A0A1L7D3Y4)
  meso-2,6-diaminopimelate + H(+) = L-lysine + CO2 [RHEA:15101]

Pathway: L-lysine biosynthesis via DAP pathway (amino-acid biosynthesis) in Corynebacterium phocae.
